Oxidative phosphorylation in Legionella hackeliae

Class: Energy metabolism. Proteins placed by automatic annotation (unreviewed entries).

Member: cytochrome-c oxidase (EC 7.1.1.9). Genes: ctaD (LHA_0117, A0A0A8UP02)
  4 Fe(II)-[cytochrome c] + O2 + 8 H(+)(in) = 4 Fe(III)-[cytochrome c] + 2 H2O + 4 H(+)(out) [RHEA:11436]
